Solute transport > channels > calcium-permeable channel (OSCA)
Pisum sativum, MapMan bin assignment (PLAZA 5.0)

Identifier: 24.3.7
Parent bin: Solute transport > channels

Genes assigned to this bin (15):
- Psat0s1444g0120
- Psat1g070400
- Psat1g092480
- Psat1g191440
- Psat2g024000
- Psat2g126560
- Psat2g139600
- Psat3g063560
- Psat3g199400
- Psat4g005520
- Psat4g102480
- Psat5g048400
- Psat5g048440
- Psat6g018600
- Psat7g135720
